Pathway: beta-Alanine metabolism - Oceaniradius stylonematis
KEGG pathway ost00410
Organism: Oceaniradius stylonematis (Prokaryotes > Bacteria > Alphaproteobacteria > Oceaniradius)
Genes are placed on KEGG's reference pathway by orthology. The organism may not use every step.
Class: Metabolism > Metabolism of other amino acids

Pyrimidine degradation, uracil => beta-alanine, thymine => 3-aminoisobutanoate (module M00046, complete in this genome):
(1) Uracil <=> 5,6-Dihydrouracil. 5,6-Dihydrouracil + NAD+ <=> Uracil + NADH + H+ (R00977, EC 1.3.1.1). Catalysed by dihydropyrimidine dehydrogenase (NAD+) subunit PreT: ABWH87_10650; dihydropyrimidine dehydrogenase (NAD+) subunit PreA: preA (ABWH87_10640).
(2) 5,6-Dihydrouracil <=> 3-Ureidopropionate. 5,6-Dihydrouracil + H2O <=> 3-Ureidopropionate (R02269, EC 3.5.2.2). Catalysed by dihydropyrimidinase: hydA (ABWH87_10675), ABWH87_16755.
(3) 3-Ureidopropionate <=> beta-Alanine. 3-Ureidopropionate + H2O <=> beta-Alanine + CO2 + Ammonia (R00905, EC 3.5.1.6). Catalysed by beta-ureidopropionase / N-carbamoyl-L-amino-acid hydrolase: ABWH87_10690.
(4) New starting compound: Thymine => (R)-5,6-Dihydrothymine. (R)-5,6-Dihydrothymine + NAD+ <=> Thymine + NADH + H+ (R11026, EC 1.3.1.1). Catalysed by dihydropyrimidine dehydrogenase (NAD+) subunit PreT: ABWH87_10650; dihydropyrimidine dehydrogenase (NAD+) subunit PreA: preA.
(5) (R)-5,6-Dihydrothymine => (R)-3-Ureidoisobutyrate. (R)-5,6-Dihydrothymine + H2O <=> (R)-3-Ureidoisobutyrate (R03055, EC 3.5.2.2). Catalysed by dihydropyrimidinase: hydA, ABWH87_16755.
(6) (R)-3-Ureidoisobutyrate => (R)-3-Amino-2-methylpropanoate. (R)-3-Ureidoisobutyrate + H2O <=> (R)-3-Amino-2-methylpropanoate + CO2 + Ammonia (R04666, EC 3.5.1.6). Catalysed by beta-ureidopropionase / N-carbamoyl-L-amino-acid hydrolase: ABWH87_10690.

Further reactions:
  Propenoyl-CoA <=> 3-Hydroxypropionyl-CoA. 3-Hydroxypropionyl-CoA <=> Propenoyl-CoA + H2O (R03045, EC 4.2.1.17). Catalysed by enoyl-CoA hydratase: ABWH87_02290; 3-hydroxyacyl-CoA dehydrogenase / enoyl-CoA hydratase / 3-hydroxybutyryl-CoA epimerase: ABWH87_00420.
  3-Oxopropanoate => Acetyl-CoA. 3-Oxopropanoate + CoA + NAD+ <=> Acetyl-CoA + CO2 + NADH + H+ (R00705, EC 1.2.1.18, 1.2.1.27). Catalysed by malonate-semialdehyde dehydrogenase (acetylating) / methylmalonate-semialdehyde dehydrogenase: ABWH87_03125, ABWH87_10695.
  3-Oxopropanoate => Acetyl-CoA. 3-Oxopropanoate + CoA + NADP+ <=> Acetyl-CoA + CO2 + NADPH + H+ (R00706, EC 1.2.1.18). Catalysed by malonate-semialdehyde dehydrogenase (acetylating) / methylmalonate-semialdehyde dehydrogenase: ABWH87_03125, ABWH87_10695.
  3-Oxopropanoate <=> beta-Alanine. L-Alanine + 3-Oxopropanoate <=> Pyruvate + beta-Alanine (R00907, EC 2.6.1.18). Catalysed by beta-alanine--pyruvate transaminase: ABWH87_11070.
  beta-Alanine <=> 3-Oxopropanoate. beta-Alanine + 2-Oxoglutarate <=> 3-Oxopropanoate + L-Glutamate (R00908, EC 2.6.1.19). Catalysed by 4-aminobutyrate aminotransferase: ABWH87_10380.
  3-Aminopropanal => beta-Alanine. 3-Aminopropanal + NAD+ + H2O <=> beta-Alanine + NADH + H+ (R00904, EC 1.2.1.3). Catalysed by aldehyde dehydrogenase (NAD+): ABWH87_00615, ABWH87_02200, ABWH87_02880, ABWH87_03175, ABWH87_14710.
  4-Aminobutyraldehyde => 4-Aminobutanoate. 4-Aminobutyraldehyde + NAD+ + H2O <=> 4-Aminobutanoate + NADH + H+ (R02549, EC 1.2.1.3). Catalysed by aldehyde dehydrogenase (NAD+): ABWH87_00615, ABWH87_02200, ABWH87_02880, ABWH87_03175, ABWH87_14710.

Modules complete in this genome:
  Pyrimidine degradation, uracil => beta-alanine, thymine => 3-aminoisobutanoate (M00046)
